Organism: Mycobacterium simiae. Proteins placed by automatic annotation (unreviewed entries).

Sub-pathway: prephenate from chorismate
Step 1 of 1: chorismate mutase (EC 5.4.99.5). Genes: B5M45_17925 (A0A1X0Y0M7)
  chorismate = prephenate [RHEA:13897]

Not placed at a step:
Other members. Genes: B5M45_15460 (A0A1X0Y3Q0)

Pathway: prephenate biosynthesis (metabolic intermediate biosynthesis) in Mycobacterium simiae.
